Glycolysis / Gluconeogenesis - Pseudarthrobacter phenanthrenivorans
KEGG pathway apn00010
Organism: Pseudarthrobacter phenanthrenivorans (Prokaryotes > Bacteria > Actinomycetota > Pseudarthrobacter)
The steps and any description are KEGG's general ones. This genome's genes are matched to them by orthology.
Class: Metabolism > Carbohydrate metabolism

Glycolysis (Embden-Meyerhof pathway), glucose => pyruvate (module M00001, complete in this genome)
(1) alpha-D-Glucose => alpha-D-Glucose 6-phosphate. ATP + alpha-D-Glucose <=> ADP + alpha-D-Glucose 6-phosphate (R01786, EC 2.7.1.2). Catalysed by glucokinase: Asphe3_15300. Alternatively: Polyphosphate + alpha-D-Glucose <=> Polyphosphate + alpha-D-Glucose 6-phosphate (R02189, EC 2.7.1.63). Catalysed by polyphosphate glucokinase: Asphe3_15680.
(2) alpha-D-Glucose 6-phosphate <=> D-Fructose 6-phosphate (R13199, EC 5.3.1.9). Catalysed by glucose-6-phosphate isomerase: Asphe3_18140.
(3) D-Fructose 6-phosphate => D-Fructose 1,6-bisphosphate. ATP + D-Fructose 6-phosphate <=> ADP + D-Fructose 1,6-bisphosphate (R00756, EC 2.7.1.11). Catalysed by 6-phosphofructokinase 2: Asphe3_29980; ATP-dependent phosphofructokinase / diphosphate-dependent phosphofructokinase: Asphe3_28480.
(4) D-Fructose 1,6-bisphosphate <=> Glycerone phosphate + D-Glyceraldehyde 3-phosphate (R01068, EC 4.1.2.13). Catalysed by fructose-bisphosphate aldolase, class II: Asphe3_05500.
(5) Glycerone phosphate <=> D-Glyceraldehyde 3-phosphate. D-Glyceraldehyde 3-phosphate <=> Glycerone phosphate (R01015, EC 5.3.1.1). Catalysed by triosephosphate isomerase (TIM): Asphe3_18080.
(6) D-Glyceraldehyde 3-phosphate <=> 3-Phospho-D-glyceroyl phosphate. D-Glyceraldehyde 3-phosphate + Orthophosphate + NAD+ <=> 3-Phospho-D-glyceroyl phosphate + NADH + H+ (R01061, EC 1.2.1.12). Catalysed by glyceraldehyde 3-phosphate dehydrogenase (phosphorylating): Asphe3_18060, Asphe3_23160.
(7) 3-Phospho-D-glyceroyl phosphate <=> 3-Phospho-D-glycerate. ATP + 3-Phospho-D-glycerate <=> ADP + 3-Phospho-D-glyceroyl phosphate (R01512, EC 2.7.2.3). Catalysed by phosphoglycerate kinase: Asphe3_18070.
(8) 3-Phospho-D-glycerate <=> 2-Phospho-D-glycerate. 2-Phospho-D-glycerate <=> 3-Phospho-D-glycerate (R01518, EC 5.4.2.11). Catalysed by 2,3-bisphosphoglycerate-dependent phosphoglycerate mutase: Asphe3_07600.
(9) 2-Phospho-D-glycerate <=> Phosphoenolpyruvate. 2-Phospho-D-glycerate <=> Phosphoenolpyruvate + H2O (R00658, EC 4.2.1.11). Catalysed by enolase 1/2/3: Asphe3_11790.
(10) Phosphoenolpyruvate => Pyruvate. ATP + Pyruvate <=> ADP + Phosphoenolpyruvate (R00200, EC 2.7.1.40). Catalysed by pyruvate kinase: Asphe3_16730.

Gluconeogenesis, oxaloacetate => fructose-6P (module M00003, complete in this genome)
(1) Oxaloacetate => Phosphoenolpyruvate. GTP + Oxaloacetate <=> GDP + Phosphoenolpyruvate + CO2 (R00431, EC 4.1.1.32). Catalysed by phosphoenolpyruvate carboxykinase (GTP): Asphe3_07200. Alternatively: ITP + Oxaloacetate <=> IDP + Phosphoenolpyruvate + CO2 (R00726, EC 4.1.1.32). Catalysed by phosphoenolpyruvate carboxykinase (GTP): Asphe3_07200.
(2) Phosphoenolpyruvate <=> 2-Phospho-D-glycerate. Reaction R00658 (Asphe3_11790), as in step 9 of module M00001.
(3) 2-Phospho-D-glycerate <=> 3-Phospho-D-glycerate. Reaction R01518 (Asphe3_07600), as in step 8 of module M00001.
(4) 3-Phospho-D-glycerate <=> 3-Phospho-D-glyceroyl phosphate. Reaction R01512 (Asphe3_18070), as in step 7 of module M00001.
(5) 3-Phospho-D-glyceroyl phosphate <=> D-Glyceraldehyde 3-phosphate. Reaction R01061 (Asphe3_18060, Asphe3_23160), as in step 6 of module M00001.
(6) D-Glyceraldehyde 3-phosphate <=> Glycerone phosphate. Reaction R01015 (Asphe3_18080), as in step 5 of module M00001.
(7) Glycerone phosphate + D-Glyceraldehyde 3-phosphate <=> D-Fructose 1,6-bisphosphate. Reaction R01068 (Asphe3_05500), as in step 4 of module M00001.
(8) D-Fructose 1,6-bisphosphate => D-Fructose 6-phosphate. D-Fructose 1,6-bisphosphate + H2O <=> D-Fructose 6-phosphate + Orthophosphate (R00762, EC 3.1.3.11). Catalysed by fructose-1,6-bisphosphatase II: Asphe3_12120.

Pyruvate oxidation, pyruvate => acetyl-CoA (module M00307, complete in this genome)
(1) Pyruvate + Thiamin diphosphate => 2-(alpha-Hydroxyethyl)thiamine diphosphate. Pyruvate + Thiamin diphosphate <=> 2-(alpha-Hydroxyethyl)thiamine diphosphate + CO2 (R00014, EC 1.2.4.1). Catalysed by pyruvate dehydrogenase E1 component subunit alpha: Asphe3_00710; pyruvate dehydrogenase E1 component subunit beta: Asphe3_00700; pyruvate dehydrogenase E1 component: Asphe3_23320.
(2) 2-(alpha-Hydroxyethyl)thiamine diphosphate + Enzyme N6-(lipoyl)lysine <=> [Dihydrolipoyllysine-residue acetyltransferase] S-acetyldihydrolipoyllysine + Thiamin diphosphate (R03270, EC 1.2.4.1). Catalysed by pyruvate dehydrogenase E1 component subunit alpha: Asphe3_00710; pyruvate dehydrogenase E1 component subunit beta: Asphe3_00700; pyruvate dehydrogenase E1 component: Asphe3_23320.
(3) [Dihydrolipoyllysine-residue acetyltransferase] S-acetyldihydrolipoyllysine <=> Acetyl-CoA + Enzyme N6-(dihydrolipoyl)lysine. Acetyl-CoA + Enzyme N6-(dihydrolipoyl)lysine <=> CoA + [Dihydrolipoyllysine-residue acetyltransferase] S-acetyldihydrolipoyllysine (R02569, EC 2.3.1.12). Catalysed by pyruvate dehydrogenase E2 component (dihydrolipoyllysine-residue acetyltransferase): Asphe3_00690, Asphe3_15870.
  Alternative to steps 1-3: Pyruvate => Acetyl-CoA. Pyruvate + CoA + NAD+ <=> Acetyl-CoA + CO2 + NADH + H+ (R00209, EC 1.2.1.104). Catalysed by pyruvate dehydrogenase E1 component subunit alpha: Asphe3_00710; pyruvate dehydrogenase E1 component subunit beta: Asphe3_00700; pyruvate dehydrogenase E1 component: Asphe3_23320; dihydrolipoyl dehydrogenase: Asphe3_15880; pyruvate dehydrogenase E2 component (dihydrolipoyllysine-residue acetyltransferase): Asphe3_00690, Asphe3_15870.
(4) Enzyme N6-(dihydrolipoyl)lysine <=> Enzyme N6-(lipoyl)lysine. Enzyme N6-(dihydrolipoyl)lysine + NAD+ <=> Enzyme N6-(lipoyl)lysine + NADH + H+ (R07618, EC 1.8.1.4). Catalysed by dihydrolipoyl dehydrogenase: Asphe3_15880.

Further reactions
  alpha-D-Glucose <=> beta-D-Glucose (R01602, EC 5.1.3.3). Catalysed by aldose 1-epimerase: Asphe3_11950, Asphe3_23070.
  beta-D-Glucose => beta-D-Glucose 6-phosphate. ATP + beta-D-Glucose <=> ADP + beta-D-Glucose 6-phosphate (R01600, EC 2.7.1.2). Catalysed by glucokinase: Asphe3_15300.
  beta-D-Glucose => beta-D-Glucose 6-phosphate. Polyphosphate + beta-D-Glucose <=> Polyphosphate + beta-D-Glucose 6-phosphate (R02187, EC 2.7.1.63). Catalysed by polyphosphate glucokinase: Asphe3_15680.
  alpha-D-Glucose 6-phosphate <=> beta-D-Glucose 6-phosphate (R02739, EC 5.3.1.9). Catalysed by glucose-6-phosphate isomerase: Asphe3_18140.
  alpha-D-Glucose 6-phosphate <=> beta-D-Fructose 6-phosphate (R02740, EC 5.3.1.9). Catalysed by glucose-6-phosphate isomerase: Asphe3_18140.
  D-Fructose 6-phosphate <=> D-Fructose 1,6-bisphosphate. Diphosphate + D-Fructose 6-phosphate <=> Orthophosphate + D-Fructose 1,6-bisphosphate (R00764, EC 2.7.1.90). Catalysed by ATP-dependent phosphofructokinase / diphosphate-dependent phosphofructokinase: Asphe3_28480.
  Pyruvate <=> Phosphoenolpyruvate. ATP + Pyruvate + H2O <=> AMP + Phosphoenolpyruvate + Orthophosphate (R00199, EC 2.7.9.2). Catalysed by pyruvate, water dikinase: Asphe3_01430, Asphe3_17560, Asphe3_17570, Asphe3_20960.
  Acetyl-CoA => Acetate. ATP + Acetate + CoA <=> ADP + Acetyl-CoA + Orthophosphate (R00229, EC 6.2.1.13). Catalysed by acetate---CoA ligase (ADP-forming): Asphe3_39860.
  Acetate => Acetyl-CoA. ATP + Acetate + CoA <=> AMP + Diphosphate + Acetyl-CoA (R00235, EC 6.2.1.1). Catalysed by acetyl-CoA synthetase: Asphe3_00720, Asphe3_32980.
  Acetaldehyde <=> Acetate. Acetaldehyde + NAD+ + H2O <=> Acetate + NADH + H+ (R00710, EC 1.2.1.3). Catalysed by aldehyde dehydrogenase (NAD+): Asphe3_17620.
  Acetaldehyde <=> Acetate. Acetaldehyde + NADP+ + H2O <=> Acetate + NADPH + H+ (R00711, EC 1.2.1.-). Catalysed by aldehyde dehydrogenase: Asphe3_29190.
  (S)-Lactate <=> Pyruvate. (S)-Lactate + NAD+ <=> Pyruvate + NADH + H+ (R00703, EC 1.1.1.27). Catalysed by L-lactate dehydrogenase: Asphe3_38070.
  Ethanol <=> Acetaldehyde. Ethanol + NADP+ <=> Acetaldehyde + NADPH + H+ (R00746, EC 1.1.1.2). Catalysed by alcohol dehydrogenase (NADP+): Asphe3_24990, Asphe3_34040.
  Ethanol <=> Acetaldehyde. Ethanol + NAD+ <=> Acetaldehyde + NADH + H+ (R00754, EC 1.1.1.1). Catalysed by alcohol dehydrogenase, propanol-preferring: Asphe3_20930, Asphe3_29180.
  D-Glucose 1-phosphate <=> alpha-D-Glucose 6-phosphate (R00959, EC 5.4.2.2). Catalysed by phosphoglucomutase: Asphe3_02630.
  D-Glucose => alpha-D-Glucose 6-phosphate. Protein N(pi)-phospho-L-histidine + D-Glucose <=> Protein histidine + alpha-D-Glucose 6-phosphate (R02738, EC 2.7.1.199). Catalysed by sugar PTS system EIIA component: Asphe3_35560.
  Salicin => Salicin 6-phosphate. Protein N(pi)-phospho-L-histidine + Salicin <=> Protein histidine + Salicin 6-phosphate (R04394, EC 2.7.1.-). Catalysed by sugar PTS system EIIA component: Asphe3_35560.
  Salicin 6-phosphate => beta-D-Glucose 6-phosphate. Salicin 6-phosphate + H2O <=> Salicyl alcohol + beta-D-Glucose 6-phosphate (R05134, EC 3.2.1.86). Catalysed by 6-phospho-beta-glucosidase: Asphe3_27430.
  Arbutin => Arbutin 6-phosphate. Protein N(pi)-phospho-L-histidine + Arbutin <=> Protein histidine + Arbutin 6-phosphate (R05132, EC 2.7.1.-). Catalysed by sugar PTS system EIIA component: Asphe3_35560.
  Arbutin 6-phosphate => beta-D-Glucose 6-phosphate. Arbutin 6-phosphate + H2O <=> Hydroquinone + beta-D-Glucose 6-phosphate (R05133, EC 3.2.1.86). Catalysed by 6-phospho-beta-glucosidase: Asphe3_27430.

Modules complete in this genome
  Glycolysis, core module involving three-carbon compounds (M00002)
  Gluconeogenesis, oxaloacetate => fructose-6P (M00003)
  Glycolysis (Embden-Meyerhof pathway), glucose => pyruvate (M00001)
  Pyruvate oxidation, pyruvate => acetyl-CoA (M00307)
